A KEGG organism pathway
Organism: Campylobacter rectus (Prokaryotes > Bacteria > Campylobacterota > Campylobacter)
Genes are placed on KEGG's reference pathway by orthology. The organism may not use every step.

Reaction sequence 1:
(1) IMP => Xanthosine 5'-phosphate. IMP + NAD+ + H2O <=> Xanthosine 5'-phosphate + NADH + H+ (R01130, EC 1.1.1.205). Catalysed by IMP dehydrogenase: guaB (CRECT_1053).
(2) Xanthosine 5'-phosphate => GMP. ATP + Xanthosine 5'-phosphate + Ammonia <=> AMP + Diphosphate + GMP (R01230, EC 6.3.5.2). Catalysed by GMP synthase (glutamine-hydrolysing): guaA (CRECT_0465). Alternatively: ATP + Xanthosine 5'-phosphate + L-Glutamine + H2O <=> AMP + Diphosphate + GMP + L-Glutamate (R01231, EC 6.3.5.2). Catalysed by GMP synthase (glutamine-hydrolysing): guaA.
(3) GMP <=> GDP. ATP + GMP <=> ADP + GDP (R00332, EC 2.7.4.8). Catalysed by guanylate kinase: gmk (CRECT_1767).
(4) GDP <=> GTP. ATP + GDP <=> ADP + GTP (R00330, EC 2.7.4.6). Catalysed by nucleoside-diphosphate kinase: ndk (CRECT_2060).

Reaction sequence 2:
(1) IMP => N6-(1,2-Dicarboxyethyl)-AMP. GTP + IMP + L-Aspartate <=> GDP + Orthophosphate + N6-(1,2-Dicarboxyethyl)-AMP (R01135, EC 6.3.4.4). Catalysed by adenylosuccinate synthase: purA (CRECT_0355).
(2) N6-(1,2-Dicarboxyethyl)-AMP => AMP. N6-(1,2-Dicarboxyethyl)-AMP <=> Fumarate + AMP (R01083, EC 4.3.2.2). Catalysed by adenylosuccinate lyase: purB (CRECT_0016).
(3) AMP <=> ADP. ATP + AMP <=> 2 ADP (R00127, EC 2.7.4.3). Catalysed by adenylate kinase: adk (CRECT_1592).
(4) ADP <=> ATP. ATP + NDP <=> ADP + Nucleoside triphosphate (R00331, EC 2.7.4.6). Catalysed by nucleoside-diphosphate kinase: ndk.

Reaction sequence 3:
(1) ADP => dADP. dADP + Thioredoxin disulfide + H2O <=> Thioredoxin + ADP (R02017, EC 1.17.4.1). Catalysed by ribonucleoside-diphosphate reductase alpha chain: nrdA (CRECT_0014); ribonucleoside-diphosphate reductase beta chain: nrdB (CRECT_2379).
(2) dADP <=> dATP. ATP + dADP <=> ADP + dATP (R01137, EC 2.7.4.6). Catalysed by nucleoside-diphosphate kinase: ndk.
(3) New starting compound: GDP => dGDP. dGDP + Thioredoxin disulfide + H2O <=> GDP + Thioredoxin (R02019, EC 1.17.4.1). Catalysed by ribonucleoside-diphosphate reductase alpha chain: nrdA; ribonucleoside-diphosphate reductase beta chain: nrdB.
(4) dGDP <=> dGTP. ATP + dGDP <=> ADP + dGTP (R01857, EC 2.7.4.6). Catalysed by nucleoside-diphosphate kinase: ndk.
(5) New starting compound: CDP => dCDP. dCDP + Thioredoxin disulfide + H2O <=> Thioredoxin + CDP (R02024, EC 1.17.4.1). Catalysed by ribonucleoside-diphosphate reductase alpha chain: nrdA; ribonucleoside-diphosphate reductase beta chain: nrdB.
(6) dCDP => dCTP. ATP + dCDP <=> ADP + dCTP (R02326, EC 2.7.4.6). Catalysed by nucleoside-diphosphate kinase: ndk.
(7) New starting compound: UDP => dUDP. dUDP + Thioredoxin disulfide + H2O <=> Thioredoxin + UDP (R02018, EC 1.17.4.1). Catalysed by ribonucleoside-diphosphate reductase alpha chain: nrdA; ribonucleoside-diphosphate reductase beta chain: nrdB.
(8) dUDP => dUTP. ATP + dUDP <=> ADP + dUTP (R02331, EC 2.7.4.6). Catalysed by nucleoside-diphosphate kinase: ndk.

Reaction sequence 4 (genes listed for only part of it):
(1) 5-Phospho-alpha-D-ribose 1-diphosphate + L-Glutamine => 5-Phosphoribosylamine. 5-Phosphoribosylamine + Diphosphate + L-Glutamate <=> L-Glutamine + 5-Phospho-alpha-D-ribose 1-diphosphate + H2O (R01072, EC 2.4.2.14). Catalysed by amidophosphoribosyltransferase: purF (CRECT_2145).
(2) 5-Phosphoribosylamine => 5'-Phosphoribosylglycinamide. ATP + 5-Phosphoribosylamine + Glycine <=> ADP + Orthophosphate + 5'-Phosphoribosylglycinamide (R04144, EC 6.3.4.13). Catalysed by phosphoribosylamine---glycine ligase: purD (CRECT_0473).
(3) 5'-Phosphoribosylglycinamide => 5'-Phosphoribosyl-N-formylglycinamide. 10-Formyltetrahydrofolate + 5'-Phosphoribosylglycinamide <=> Tetrahydrofolate + 5'-Phosphoribosyl-N-formylglycinamide (R04325, EC 2.1.2.2). Catalysed by phosphoribosylglycinamide formyltransferase 1: purN (CRECT_2270).
(4) 5'-Phosphoribosyl-N-formylglycinamide => 2-(Formamido)-N1-(5'-phosphoribosyl)acetamidine. ATP + 5'-Phosphoribosyl-N-formylglycinamide + L-Glutamine + H2O <=> ADP + Orthophosphate + 2-(Formamido)-N1-(5'-phosphoribosyl)acetamidine + L-Glutamate (R04463, EC 6.3.5.3). Catalysed by phosphoribosylformylglycinamidine synthase subunit PurS: purS (CRECT_1170); phosphoribosylformylglycinamidine synthase subunit PurQ / glutaminase: purQ (CRECT_1171); phosphoribosylformylglycinamidine synthase subunit PurL: purL (CRECT_0967).
(5) 2-(Formamido)-N1-(5'-phosphoribosyl)acetamidine => Aminoimidazole ribotide. ATP + 2-(Formamido)-N1-(5'-phosphoribosyl)acetamidine <=> ADP + Orthophosphate + Aminoimidazole ribotide (R04208, EC 6.3.3.1). Catalysed by phosphoribosylformylglycinamidine cyclo-ligase: purM (CRECT_2347).
(6) Aminoimidazole ribotide => 5-Carboxyamino-1-(5-phospho-D-ribosyl)imidazole. Reaction R07404. No gene is listed for this step.
(7) 5-Carboxyamino-1-(5-phospho-D-ribosyl)imidazole <=> 1-(5-Phospho-D-ribosyl)-5-amino-4-imidazolecarboxylate (R07405, EC 5.4.99.18). Catalysed by 5-(carboxyamino)imidazole ribonucleotide mutase: purE (CRECT_1511).
(8) 1-(5-Phospho-D-ribosyl)-5-amino-4-imidazolecarboxylate <=> 1-(5'-Phosphoribosyl)-5-amino-4-(N-succinocarboxamide)-imidazole. ATP + 1-(5-Phospho-D-ribosyl)-5-amino-4-imidazolecarboxylate + L-Aspartate <=> ADP + Orthophosphate + 1-(5'-Phosphoribosyl)-5-amino-4-(N-succinocarboxamide)-imidazole (R04591, EC 6.3.2.6). Catalysed by phosphoribosylaminoimidazole-succinocarboxamide synthase: purC (CRECT_1169).
(9) 1-(5'-Phosphoribosyl)-5-amino-4-(N-succinocarboxamide)-imidazole <=> 1-(5'-Phosphoribosyl)-5-amino-4-imidazolecarboxamide. 1-(5'-Phosphoribosyl)-5-amino-4-(N-succinocarboxamide)-imidazole <=> Fumarate + 1-(5'-Phosphoribosyl)-5-amino-4-imidazolecarboxamide (R04559, EC 4.3.2.2). Catalysed by adenylosuccinate lyase: purB.
(10) 1-(5'-Phosphoribosyl)-5-amino-4-imidazolecarboxamide => 1-(5'-Phosphoribosyl)-5-formamido-4-imidazolecarboxamide. 10-Formyltetrahydrofolate + 1-(5'-Phosphoribosyl)-5-amino-4-imidazolecarboxamide <=> Tetrahydrofolate + 1-(5'-Phosphoribosyl)-5-formamido-4-imidazolecarboxamide (R04560, EC 2.1.2.3). Catalysed by phosphoribosylaminoimidazolecarboxamide formyltransferase / IMP cyclohydrolase: purH (CRECT_0971).
(11) 1-(5'-Phosphoribosyl)-5-formamido-4-imidazolecarboxamide <=> IMP. IMP + H2O <=> 1-(5'-Phosphoribosyl)-5-formamido-4-imidazolecarboxamide (R01127, EC 3.5.4.10). Catalysed by phosphoribosylaminoimidazolecarboxamide formyltransferase / IMP cyclohydrolase: purH.

Reaction sequence 5 (genes listed for only part of it):
(1) AMP => IMP. Reaction R00181. No gene is listed for this step.
(2) IMP => Inosine. IMP + H2O <=> Inosine + Orthophosphate (R01126, EC 3.1.3.5). Catalysed by 5'/3'-nucleotidase: surE (CRECT_2103).
(3) From the substrate of step 1: AMP => Adenosine. AMP + H2O <=> Adenosine + Orthophosphate (R00183, EC 3.1.3.5). Catalysed by 5'/3'-nucleotidase: surE.
(4) Adenosine => Inosine. Adenosine + H2O <=> Inosine + Ammonia (R01560, EC 3.5.4.4). Catalysed by purine-nucleoside/S-methyl-5'-thioadenosine phosphorylase / adenosine deaminase: CRECT_1777.
(5) Inosine <=> Hypoxanthine. Inosine + Orthophosphate <=> Hypoxanthine + alpha-D-Ribose 1-phosphate (R01863, EC 2.4.2.1). Catalysed by purine-nucleoside/S-methyl-5'-thioadenosine phosphorylase / adenosine deaminase: CRECT_1777.
(6) Hypoxanthine => Xanthine. Reaction R01768 or R01769. No gene is listed for this step.
(7) Xanthine => Urate. Reaction R02103 or R02107. No gene is listed for this step.

Reaction sequence 6 (genes listed for only part of it):
(1) GMP => Guanosine. GMP + H2O <=> Guanosine + Orthophosphate (R01227, EC 3.1.3.5). Catalysed by 5'/3'-nucleotidase: surE.
(2) Guanosine <=> Guanine. Guanosine + Orthophosphate <=> Guanine + alpha-D-Ribose 1-phosphate (R02147, EC 2.4.2.1). Catalysed by purine-nucleoside/S-methyl-5'-thioadenosine phosphorylase / adenosine deaminase: CRECT_1777.
(3) Guanine => Xanthine. Reaction R01676. No gene is listed for this step.
(4) Xanthine => Urate. Reaction R02103 or R02107. No gene is listed for this step.

Further reactions:
* D-Ribose 5-phosphate => 5-Phospho-alpha-D-ribose 1-diphosphate. ATP + D-Ribose 5-phosphate <=> AMP + 5-Phospho-alpha-D-ribose 1-diphosphate (R01049, EC 2.7.6.1). Catalysed by ribose-phosphate pyrophosphokinase: prs (CRECT_1934).
* 1-(5'-Phosphoribosyl)-5-amino-4-imidazolecarboxamide <=> 5-Amino-4-imidazolecarboxyamide. 1-(5'-Phosphoribosyl)-5-amino-4-imidazolecarboxamide + Diphosphate <=> 5-Amino-4-imidazolecarboxyamide + 5-Phospho-alpha-D-ribose 1-diphosphate (R04378, EC 2.4.2.7). Catalysed by adenine phosphoribosyltransferase: apt (CRECT_1552).
* dAMP <=> dADP. ATP + dAMP <=> ADP + dADP (R01547, EC 2.7.4.3). Catalysed by adenylate kinase: adk.
* dAMP <=> Deoxyadenosine. dAMP + H2O <=> Deoxyadenosine + Orthophosphate (R02088, EC 3.1.3.5). Catalysed by 5'/3'-nucleotidase: surE.
* AMP <=> Adenine. AMP + Diphosphate <=> Adenine + 5-Phospho-alpha-D-ribose 1-diphosphate (R00190, EC 2.4.2.7). Catalysed by adenine phosphoribosyltransferase: apt.
* Adenosine <=> Adenine. Adenosine + Orthophosphate <=> Adenine + alpha-D-Ribose 1-phosphate (R01561, EC 2.4.2.1). Catalysed by purine-nucleoside/S-methyl-5'-thioadenosine phosphorylase / adenosine deaminase: CRECT_1777.
* Xanthine => Xanthosine 5'-phosphate. Xanthosine 5'-phosphate + Diphosphate <=> Xanthine + 5-Phospho-alpha-D-ribose 1-diphosphate (R02142, EC 2.4.2.22). Catalysed by xanthine phosphoribosyltransferase: CRECT_0726.
* Xanthosine 5'-phosphate => Xanthosine. Xanthosine 5'-phosphate + H2O <=> Xanthosine + Orthophosphate (R02719, EC 3.1.3.5). Catalysed by 5'/3'-nucleotidase: surE.
* ADP => P1,P4-Bis(5'-adenosyl)tetraphosphate. ADP + ATP <=> Orthophosphate + P1,P4-Bis(5'-adenosyl)tetraphosphate (R00126, EC 2.7.7.53). Catalysed by ATP adenylyltransferase: CRECT_1279.
* 3',5'-Cyclic AMP => AMP. 3',5'-Cyclic AMP + H2O <=> AMP (R00191, EC 3.1.4.17). Catalysed by 3',5'-cyclic-nucleotide phosphodiesterase: CRECT_1414.
* ATP => dATP. ATP + Formate <=> dATP + CO2 + H2O (R11634, EC 1.1.98.6). Catalysed by ribonucleoside-triphosphate reductase (formate): nrdD2 (CRECT_0148).
* Guanine => GMP. GMP + Diphosphate <=> Guanine + 5-Phospho-alpha-D-ribose 1-diphosphate (R01229, EC 2.4.2.22). Catalysed by xanthine phosphoribosyltransferase: CRECT_0726.
* dGTP => dGMP. dGTP + H2O <=> dGMP + Diphosphate (R01855, EC 3.6.1.-). Catalysed by XTP/dITP diphosphohydrolase: CRECT_0316.
* dGMP <=> Deoxyguanosine. dGMP + H2O <=> Deoxyguanosine + Orthophosphate (R01968, EC 3.1.3.5). Catalysed by 5'/3'-nucleotidase: surE.
* dGMP <=> dGDP. ATP + dGMP <=> ADP + dGDP (R02090, EC 2.7.4.8). Catalysed by guanylate kinase: gmk.
* N6-Succino-2-amino-2'-deoxyadenylate => dZMP. N6-Succino-2-amino-2'-deoxyadenylate <=> dZMP + Fumarate (R12851, EC 4.3.2.2). Catalysed by adenylosuccinate lyase: purB.
* dZMP => dZDP. dZMP + ATP <=> dZDP + ADP (R12852, EC 2.7.4.8). Catalysed by guanylate kinase: gmk.
* dZDP => dZTP. dZDP + ATP <=> dZTP + ADP (R12853, EC 2.7.4.6). Catalysed by nucleoside-diphosphate kinase: ndk.
* GTP => Guanosine 3'-diphosphate 5'-triphosphate. ATP + GTP <=> AMP + Guanosine 3'-diphosphate 5'-triphosphate (R00429, EC 2.7.6.5). Catalysed by GTP diphosphokinase / guanosine-3',5'-bis(diphosphate) 3'-diphosphatase: spoT (CRECT_1600).
* Guanosine 3'-diphosphate 5'-triphosphate <=> Guanosine 3',5'-bis(diphosphate). Guanosine 3'-diphosphate 5'-triphosphate + H2O <=> Guanosine 3',5'-bis(diphosphate) + Orthophosphate (R03409, EC 3.6.1.11, 3.6.1.40). Catalysed by exopolyphosphatase / guanosine-5'-triphosphate,3'-diphosphate pyrophosphatase: gppA (CRECT_2051).
* Guanosine 3',5'-bis(diphosphate) <=> GDP. Guanosine 3',5'-bis(diphosphate) + H2O <=> GDP + Diphosphate (R00336, EC 3.1.7.2). Catalysed by GTP diphosphokinase / guanosine-3',5'-bis(diphosphate) 3'-diphosphatase: spoT.
* 3',5'-Cyclic GMP => GMP. 3',5'-Cyclic GMP + H2O <=> GMP (R01234, EC 3.1.4.17). Catalysed by 3',5'-cyclic-nucleotide phosphodiesterase: CRECT_1414.
* GTP => dGTP. GTP + Formate <=> dGTP + CO2 + H2O (R11633, EC 1.1.98.6). Catalysed by ribonucleoside-triphosphate reductase (formate): nrdD2.
* IDP <=> ITP. ATP + IDP <=> ADP + ITP (R00722, EC 2.7.4.6). Catalysed by nucleoside-diphosphate kinase: ndk.
* ITP => IMP. ITP + H2O <=> IMP + Diphosphate (R00720, EC 3.6.1.66). Catalysed by XTP/dITP diphosphohydrolase: CRECT_0316.
* alpha-D-Ribose 1-phosphate <=> D-Ribose 5-phosphate (R01057, EC 5.4.2.2). Catalysed by phosphomannomutase / phosphoglucomutase: CRECT_0851.
* XTP => Xanthosine 5'-phosphate. XTP + H2O <=> Xanthosine 5'-phosphate + Diphosphate (R02720, EC 3.6.1.66). Catalysed by XTP/dITP diphosphohydrolase: CRECT_0316.
* dIDP <=> dITP. ATP + dIDP <=> ADP + dITP (R03530, EC 2.7.4.6). Catalysed by nucleoside-diphosphate kinase: ndk.
* dITP => 2'-Deoxyinosine 5'-phosphate. dITP + H2O <=> 2'-Deoxyinosine 5'-phosphate + Diphosphate (R03531, EC 3.6.1.66). Catalysed by XTP/dITP diphosphohydrolase: CRECT_0316.
* 2',3'-Cyclic AMP => 3'-AMP. 2',3'-Cyclic AMP + H2O <=> 3'-AMP (R03537, EC 3.1.4.16). Catalysed by 2',3'-cyclic-nucleotide 2'-phosphodiesterase: CRECT_0768.
* 3'-AMP => Adenosine. 3'-AMP + H2O <=> Adenosine + Orthophosphate (R01562, EC 3.1.3.6). Catalysed by 5'/3'-nucleotidase: surE.
* 2',3'-Cyclic GMP => Guanosine 3'-phosphate. 2',3'-Cyclic GMP + H2O <=> Guanosine 3'-phosphate (R05135, EC 3.1.4.16). Catalysed by 2',3'-cyclic-nucleotide 2'-phosphodiesterase: CRECT_0768.
* Guanosine 3'-phosphate => Guanosine. Guanosine 3'-phosphate + H2O <=> Guanosine + Orthophosphate (R02148, EC 3.1.3.6). Catalysed by 5'/3'-nucleotidase: surE.
* Sulfate => Adenylyl sulfate. ATP + Sulfate <=> Diphosphate + Adenylyl sulfate (R00529, EC 2.7.7.4). Catalysed by sulfate adenylyltransferase: sat (CRECT_0648).
* Adenylyl sulfate => P1,P4-Bis(5'-adenosyl)tetraphosphate. Adenylyl sulfate + ATP <=> Sulfate + P1,P4-Bis(5'-adenosyl)tetraphosphate (R01618, EC 2.7.7.53). Catalysed by ATP adenylyltransferase: CRECT_1279.

This pathway is Purine metabolism - Campylobacter rectus.
KEGG pathway crx00230
Class: Metabolism > Nucleotide metabolism

Modules complete in this genome:
* Adenine ribonucleotide biosynthesis, IMP => ADP,ATP (M00049)
* Guanine ribonucleotide biosynthesis, IMP => GDP,GTP (M00050)
* Deoxyribonucleotide biosynthesis, ADP/GDP/CDP/UDP => dATP/dGTP/dCTP/dUTP (M00053)
* PRPP biosynthesis, ribose-5P => PRPP (M00005)
